Dafachronic acid biosynthesis in Eleutherodactylus coqui

Class: Steroid hormone biosynthesis. Proteins placed by automatic annotation (unreviewed entries).

Member: cholesterol 7-desaturase (EC 1.14.19.21). Genes: GDO78_020535 (A0A8J6EI56)
  cholesterol + NADPH + O2 + H(+) = 7-dehydrocholesterol + NADP(+) + 2 H2O [RHEA:45024]
  cholesterol + NADH + O2 + H(+) = 7-dehydrocholesterol + NAD(+) + 2 H2O [RHEA:51644]
